# RNA processing > pre-mRNA splicing > spliceosome-associated non-snRNP factor activities > splicing factor (RSZ32/33)

Organism: Acer truncatum
Source: MapMan bin assignment (PLAZA 5.0)

Genes assigned to this bin (1):
- Atru.chr12.597

Identifier: 16.2.6.5
Parent bin: RNA processing > pre-mRNA splicing > spliceosome-associated non-snRNP factor activities
